Organism: Glycine max
Source: MapMan bin assignment (PLAZA 5.0)

Genes assigned to this bin (4):
- LOC100778485 (small nuclear ribonucleoprotein Sm D1-like)
- LOC100792809 (small nuclear ribonucleoprotein SmD1a)
- LOC100793721 (small nuclear ribonucleoprotein SmD1a)
- LOC100819089 (small nuclear ribonucleoprotein Sm D1-like)

MapMan bin: RNA processing > pre-mRNA splicing > U1/U2/U4/U5-associated Sm accessory ribonucleoprotein complex > component Sm-D1
Identifier: 16.2.2.2
Parent bin: RNA processing > pre-mRNA splicing > U1/U2/U4/U5-associated Sm accessory ribonucleoprotein complex
